# Vesicle trafficking > endocytic trafficking > Retromer-mediated protein recycling > regulatory factor (SNX2)

Organism: Eucalyptus grandis
Source: MapMan bin assignment (PLAZA 5.0)

Genes assigned to this bin (1):
- LOC104434122 (sorting nexin 2A)

Identifier: 22.4.2.3
Parent bin: Vesicle trafficking > endocytic trafficking > Retromer-mediated protein recycling
